Pathway: Drug metabolism - other enzymes - Amphiura filiformis
KEGG pathway afil00983
Organism: Amphiura filiformis (Eukaryotes > Animals > other Deuterostomes > Echinoderms)
The steps and any description are KEGG's general ones. This genome's genes are matched to them by orthology.
Only part of this genome's gene assignments is listed here.
Class: Metabolism > Xenobiotics biodegradation and metabolism

Reactions:
  5'-Deoxy-5-fluorocytidine => Doxifluridine (JP19/INN). 5'-Deoxy-5-fluorocytidine + H2O <=> 5'-Deoxy-5-fluorouridine + Ammonia (R08221, EC 3.5.4.5). Catalysed by cytidine deaminase: 140147326.
  Doxifluridine (JP19/INN) => Fluorouracil (JP19/USP/INN). 5'-Deoxy-5-fluorouridine + Orthophosphate <=> 5-FU + 5-Deoxyribose-1-phosphate (R08222, EC 2.4.2.4). Catalysed by thymidine phosphorylase: 140145042, 140165586, 140165719.
  Fluorouracil (JP19/USP/INN) => 5,6-Dihydro-5-fluorouracil. 5-FU + NADPH + H+ <=> 5,6-Dihydro-5-fluorouracil + NADP+ (R08226, EC 1.3.1.2). Catalysed by dihydropyrimidine dehydrogenase (NADP+): 140146108.
  alpha-Fluoro-beta-ureidopropionic acid => alpha-Fluoro-beta-alanine. alpha-Fluoro-beta-ureidopropionic acid + H2O <=> alpha-Fluoro-beta-alanine + CO2 + Ammonia (R08228, EC 3.5.1.6). Catalysed by beta-ureidopropionase: 140164296.
  Fluorouracil (JP19/USP/INN) <=> 5-Fluorouridine. 5-FU + alpha-D-Ribose 1-phosphate <=> 5-Fluorouridine + Orthophosphate (R08229, EC 2.4.2.3). Catalysed by uridine phosphorylase: 140142800.
  5-Fluorouridine monophosphate => 5-Fluorouridine diphosphate. ATP + 5-Fluorouridine monophosphate <=> ADP + 5-Fluorouridine diphosphate (R11891, EC 2.7.4.14). Catalysed by UMP-CMP kinase: 140141076.
  5-Fluorouridine diphosphate => 5-Fluorodeoxyuridine diphosphate. 5-Fluorodeoxyuridine diphosphate + Thioredoxin disulfide + H2O <=> 5-Fluorouridine diphosphate + Thioredoxin (R11893, EC 1.17.4.1). Catalysed by ribonucleoside-diphosphate reductase subunit M1: 140161179.
  5-Fluorodeoxyuridine diphosphate => 5-Fluorodeoxyuridine triphosphate. ATP + 5-Fluorodeoxyuridine diphosphate <=> ADP + 5-Fluorodeoxyuridine triphosphate (R11895, EC 2.7.4.6). Catalysed by nucleoside-diphosphate kinase: 140143843, 140160658, 140170113.
  5-Fluorodeoxyuridine triphosphate => 5-Fluorodeoxyuridine monophosphate. 5-Fluorodeoxyuridine triphosphate + H2O <=> 5-Fluorodeoxyuridine monophosphate + Diphosphate (R11896, EC 3.6.1.23). Catalysed by dUTP diphosphatase: 140143120.
  5-Fluorodeoxyuridine monophosphate => 5-Fluorodeoxyuridine diphosphate. ATP + 5-Fluorodeoxyuridine monophosphate <=> ADP + 5-Fluorodeoxyuridine diphosphate (R11892, EC 2.7.4.14). Catalysed by UMP-CMP kinase: 140141076.
  5-Fluorouridine diphosphate => 5-Fluorouridine triphosphate. ATP + 5-Fluorouridine diphosphate <=> ADP + 5-Fluorouridine triphosphate (R11894, EC 2.7.4.6). Catalysed by nucleoside-diphosphate kinase: 140143843, 140160658, 140170113.
  Fluorouracil (JP19/USP/INN) <=> Floxuridine (USP/INN). 5-FU + 2-Deoxy-D-ribose 1-phosphate <=> 5-Fluorodeoxyuridine + Orthophosphate (R08230, EC 2.4.2.4). Catalysed by thymidine phosphorylase: 140145042, 140165586, 140165719.
  Floxuridine (USP/INN) => 5-Fluorodeoxyuridine monophosphate. 5-Fluorodeoxyuridine + ATP <=> 5-Fluorodeoxyuridine monophosphate + ADP (R08233, EC 2.7.1.21). Catalysed by thymidine kinase: 140135815.
  Fluorouracil (JP19/USP/INN) => 5-Fluorouridine monophosphate. 5-FU + 5-Phospho-alpha-D-ribose 1-diphosphate <=> 5-Fluorouridine monophosphate + Diphosphate (R08231, EC 2.4.2.10). Catalysed by uridine monophosphate synthetase: 140155716.
  Mercaptopurine (INN) => 6-Thiourate. 6-Mercaptopurine + 2 H2O + 2 Oxygen <=> 6-Thiourate + 2 Hydrogen peroxide (R08235, EC 1.17.3.2). Catalysed by xanthine dehydrogenase/oxidase: 140149659, 140150098, 140167845, 140168668.
  6-Methylmercaptopurine => 6-Methylthiopurine 5'-monophosphate ribonucleotide. 6-Methylmercaptopurine + 5-Phospho-alpha-D-ribose 1-diphosphate <=> 6-Methylthiopurine 5'-monophosphate ribonucleotide + Diphosphate (R08238, EC 2.4.2.8). Catalysed by hypoxanthine phosphoribosyltransferase: 140162688.
  Mercaptopurine (INN) => 6-Thioinosine-5'-monophosphate. 6-Mercaptopurine + 5-Phospho-alpha-D-ribose 1-diphosphate <=> 6-Thioinosine-5'-monophosphate + Diphosphate (R08237, EC 2.4.2.8). Catalysed by hypoxanthine phosphoribosyltransferase: 140162688.
  6-Thioinosine-5'-monophosphate => 6-Thioxanthine 5'-monophosphate. 6-Thioinosine-5'-monophosphate + NAD+ + H2O <=> 6-Thioxanthine 5'-monophosphate + NADH + H+ (R08240, EC 1.1.1.205). Catalysed by IMP dehydrogenase: 140148527.
  6-Thioxanthine 5'-monophosphate => 6-Thioguanosine monophosphate. 6-Thioxanthine 5'-monophosphate + ATP + L-Glutamine + H2O <=> 6-Thioguanosine monophosphate + AMP + Diphosphate + L-Glutamate (R08244, EC 6.3.5.2). Catalysed by GMP synthase (glutamine-hydrolysing): 140160993.
  6-Mercaptopurine ribonucleoside triphosphate => 6-Thioinosine-5'-monophosphate. 6-Mercaptopurine ribonucleoside triphosphate + H2O <=> 6-Thioinosine-5'-monophosphate + Diphosphate (R08243, EC 3.6.1.66). Catalysed by XTP/dITP diphosphohydrolase: 140139789.
  Tioguanine (INN) => 6-Thioguanosine monophosphate. Thioguanine + 5-Phospho-alpha-D-ribose 1-diphosphate <=> 6-Thioguanosine monophosphate + Diphosphate (R08245, EC 2.4.2.8). Catalysed by hypoxanthine phosphoribosyltransferase: 140162688.
  Hepatotoxins => R-S-Glutathione. Hepatotoxins + Glutathione <=> R-S-Glutathione (R11905, EC 2.5.1.18). Catalysed by glutathione S-transferase: 140136233, 140138871, 140139216, 140139351, 140139506, 140139740, 140139771, 140139806, 140140564, 140140972, 140141031, 140141262, 140144775, 140145120, 140145216, 140145737, 140151017, 140153057, 140153167, 140155974, 140158233, 140160210, 140161154, 140161292, 140164308, 140165343, 140165344, 140165823, 140165979, 140169831, 140171391, 140172027, 140172122, 140172237; glutathione S-transferase P: 140136898, 140153236, 140157899, 140166097.
  SN-38 => SN38 glucuronide. SN-38 + UDP-glucuronate <=> SN38 glucuronide + UDP (R08259, EC 2.4.1.17). Catalysed by glucuronosyltransferase: 140135758, 140136208, 140136465, 140136468, 140136953, 140139697, 140144445, 140146441, 140146446, 140152228, 140152573, 140153204, 140153205, 140157437, 140163153, 140163154, 140166564, 140169649, 140171226, 140172504, 140172505, 140172643, 140172645.
  SN38 glucuronide => SN-38. SN38 glucuronide + H2O <=> SN-38 + D-Glucuronate (R08260, EC 3.2.1.31). Catalysed by beta-glucuronidase: 140155880.
